Oxidative phosphorylation - Rhizobium favelukesii
KEGG pathway rhl00190
Organism: Rhizobium favelukesii (Prokaryotes > Bacteria > Alphaproteobacteria > Rhizobium)
Derived from the reference map by orthology, which does not show that the pathway is active here.
Class: Metabolism > Energy metabolism

Reactions
Succinate + Quinone => Fumarate + Hydroquinone. Quinone + Succinate <=> Hydroquinone + Fumarate (R02164, EC 1.3.5.1). Catalysed by succinate dehydrogenase flavoprotein subunit: sdhA (LPU83_3924); succinate dehydrogenase iron-sulfur subunit: sdhB (LPU83_3923); succinate dehydrogenase cytochrome b subunit: sdhC (LPU83_3926); succinate dehydrogenase membrane anchor subunit: sdhD (LPU83_3925).
Ubiquinone + NADH + H+ => Ubiquinol + NAD+. Ubiquinone + NADH + H+ + 4 H+ <=> Ubiquinol + NAD+ + 4 H+ (R11945, EC 7.1.1.2). Catalysed by NADH-quinone oxidoreductase subunit A: nuoA (LPU83_1653), nuoA2 (LPU83_pLPU83d0703); NADH-quinone oxidoreductase subunit B: nuoB (LPU83_1654), nuoB2 (LPU83_pLPU83d0704); NADH-quinone oxidoreductase subunit C: nuoC (LPU83_1655), nuoC2 (LPU83_pLPU83d0705); NADH-quinone oxidoreductase subunit D: nuoD (LPU83_1656), nuoD2 (LPU83_pLPU83d0706); NADH-quinone oxidoreductase subunit E: nuoE (LPU83_1658), LPU83_1660, nuoE2 (LPU83_pLPU83d0707); NADH-quinone oxidoreductase subunit F: nuoF (LPU83_1659), nuoF2 (LPU83_pLPU83d0708); NADH-quinone oxidoreductase subunit G: nuoG (LPU83_1661), nuoG2 (LPU83_pLPU83d0709); NADH-quinone oxidoreductase subunit H: nuoH (LPU83_1662), nuoH2 (LPU83_pLPU83d0712); NADH-quinone oxidoreductase subunit I: nuoI (LPU83_1663), nuoI2 (LPU83_pLPU83d0711); NADH-quinone oxidoreductase subunit J: nuoJ (LPU83_1664), LPU83_pLPU83d0696; NADH-quinone oxidoreductase subunit K: nuoK (LPU83_1665), LPU83_pLPU83d0697; NADH-quinone oxidoreductase subunit L: nuoL (LPU83_1666); NADH-quinone oxidoreductase subunit M: nuoM (LPU83_1667), nuoM (LPU83_pLPU83d0701); NADH-quinone oxidoreductase subunit N: nuoN (LPU83_1668), nuoN2 (LPU83_pLPU83d0702).

Other genes on the map
ndh (LPU83_2652): NADH dehydrogenase [K03885; EC 1.6.5.9]
LPU83_pLPU83d0941: NADH dehydrogenase, FAD-containing subunit [K03885; EC 1.6.5.9]
ndh (LPU83_pLPU83d0942): NADH dehydrogenase [K03885; EC 1.6.5.9]
fbcF (LPU83_2939): ubiquinol-cytochrome c reductase iron-sulfur subunit [K00411; EC 7.1.1.8]
fbcB (LPU83_2938): ubiquinol-cytochrome c reductase cytochrome b subunit [K00412]
fbcC (LPU83_2937): ubiquinol-cytochrome c reductase cytochrome c1 subunit [K00413]
ctaB (LPU83_1052): protoheme IX farnesyltransferase [K02257; EC 2.5.1.141]
LPU83_pLPU83d0142: cytochrome o ubiquinol oxidase subunit IV [K02300]
LPU83_3447: hypothetical protein [K02277; EC 7.1.1.9]
ctaE (LPU83_1055): cytochrome c oxidase subunit III [K02276; EC 7.1.1.9]
coxP (LPU83_3448): cytochrome c oxidase subunit III [K02276; EC 7.1.1.9]
coxO (LPU83_3449): cytochrome c oxidase subunit III [K02276; EC 7.1.1.9]
LPU83_pLPU83c0082: putative cytochrome c oxidase subunit III protein [K02276; EC 7.1.1.9]
ctaD (LPU83_1051): cytochrome c oxidase subunit I [K02274; EC 7.1.1.9]
coxN (LPU83_3450): cytochrome c oxidase subunit I [K02274; EC 7.1.1.9]
LPU83_pLPU83c0083: cytochrome c oxidase subunit I [K02274, K15408; EC 7.1.1.9, 7.1.1.9]
ctaD (LPU83_pLPU83d0492): Cytochrome c oxidase subunit 1 [K02274; EC 7.1.1.9]
ctaC (LPU83_1050): cytochrome c oxidase subunit II [K02275; EC 7.1.1.9]
coxM (LPU83_3451): cytochrome c oxidase subunit II [K02275; EC 7.1.1.9]
LPU83_pLPU83c0084: cytochrome c oxidase subunit II [K02275; EC 7.1.1.9]
ctaG (LPU83_1054): Cytochrome c oxidase assembly protein [K02258]
LPU83_1496: Heme A synthase HAS [K02259; EC 1.17.99.9]
LPU83_pLPU83c0085: cb-type cytochrome c oxidase subunit III [K00406]
cyoC (LPU83_pLPU83d0141): Cytochrome o ubiquinol oxidase subunit 3 [K02299]
cyoB (LPU83_pLPU83d0140): Ubiquinol oxidase subunit 1 [K02298; EC 7.1.1.3]
cyoA (LPU83_pLPU83d0139): Ubiquinol oxidase subunit 2 [K02297; EC 7.1.1.3]
cydA (LPU83_2831): cytochrome bd-I oxidase subunit I [K00425; EC 7.1.1.7]
cydB (LPU83_2832): cytochrome bd-I oxidase subunit II [K00426; EC 7.1.1.7]
LPU83_2833: putative outer membrane lipoprotein [K00424; EC 7.1.1.7]
cycM (LPU83_0113): cytochrome-c protein [K08738]
LPU83_3452: Cytochrome c [K08738]
LPU83_pLPU83d0487: hypothetical protein [K08738]
atpA (LPU83_3902): F0F1 ATP synthase subunit alpha [K02111; EC 7.1.2.2, 7.2.2.1]
atpD (LPU83_3900): F0F1 ATP synthase subunit beta [K02112; EC 7.1.2.2, 7.2.2.1]
atpG3 (LPU83_3901): F0F1 ATP synthase subunit gamma [K02115]
atpH (LPU83_3903): F0F1 ATP synthase subunit delta [K02113]
atpC (LPU83_3898): F0F1 ATP synthase subunit epsilon [K02114]
atpB (LPU83_0973): F0F1 ATP synthase subunit A [K02108]
atpG1 (LPU83_0975): F-type H+-transporting ATPase subunit b [K02109]
atpF (LPU83_0976): F0F1 ATP synthase subunit B [K02109]
atpE (LPU83_0974): F0F1 ATP synthase subunit C [K02110]
ppa (LPU83_3943): inorganic pyrophosphatase [K01507; EC 3.6.1.1]
ppk (LPU83_1443): polyphosphate kinase [K00937; EC 2.7.4.1]
LPU83_0638: putative protein in chlN 3'region URF2 [K22468; EC 2.7.4.34]
LPU83_0864: hypothetical protein [K22468; EC 2.7.4.34]
LPU83_pLPU83c0372: putative protein in chlN 3'region URF2 [K22468; EC 2.7.4.34]

Compounds on the reference map, across all species
H2O; ATP; NAD+; NADH; Oxygen; ADP; Orthophosphate; Diphosphate; Succinate; H+; Fumarate; Triphosphate

Modules complete in this genome
Cytochrome bd ubiquinol oxidase (M00153)
NADH:quinone oxidoreductase, prokaryotes (M00144)
Succinate dehydrogenase, prokaryotes (M00149)
Cytochrome bc1 complex respiratory unit (M00151)
Cytochrome c oxidase, prokaryotes (M00155)
Cytochrome o ubiquinol oxidase (M00417)
F-type ATPase, prokaryotes and chloroplasts (M00157)
